Histidine metabolism in Chryseobacterium haifense DSM 19056
Subsystem of EMBL GEMs Chryseobacterium haifense DSM 19056, a genome-scale metabolic model of Chryseobacterium haifense DSM 19056. It holds 5 reactions and 5 genes.
The model file names no subsystems; reactions are grouped by the subsystem or pathway that their identifiers have in BiGG, VMH, KEGG or MetaCyc, so a group may be only a fragment of its pathway.

1. Histidase r, EC 4.3.1.3
   L-Histidine → Ammonium + Urocanate  (cytosol)
   Genes: WP_031501576.1

2. Urocanase, EC 4.2.1.49
   H2O + Urocanate → 4-Imidazolone-5-propanoate  (cytosol)
   Genes: WP_088264524.1

3. Imidazolonepropionase, EC 3.5.2.7
   H2O + 4-Imidazolone-5-propanoate → H+ + N-Formimidoyl-L-glutamate  (cytosol)
   Genes: WP_031502951.1

4. Formimidoylglutamase, EC 3.5.3.8
   H+ + H2O + N-Formimidoyl-L-glutamate → L-Glutamate + Formamide  (cytosol)
   Genes: WP_088264465.1

5. Phosphoribosylpyrophosphate synthetase, EC 2.7.6.1
   ATP + Alpha-D-Ribose 5-phosphate ⇌ AMP + H+ + 5-Phospho-alpha-D-ribose 1-diphosphate  (cytosol)
   Genes: WP_031504225.1

Genes: WP_088264465.1, WP_031501576.1, WP_031502951.1, WP_031504225.1, WP_088264524.1